A KEGG organism pathway
Organism: Mycoplasmopsis bovis Hubei-1 (Prokaryotes > Bacteria > Mycoplasmatota > Mycoplasmopsis)
Derived from the reference map by orthology, which does not show that the pathway is active here.

## Genes
- ligA (MMB_0481): DNA ligase [K01972; EC 6.5.1.2]
- dnaB (MMB_0257): replicative DNA helicase [K02314; EC 5.6.2.3]
- dnaG (MMB_0281): DNA primase [K02316; EC 2.7.7.101]
- dnaE (MMB_0170): DNA polymerase III subunit alpha [K02337; EC 2.7.7.7]
- dnaN (MMB_0002): DNA polymerase III subunit beta [K02338; EC 2.7.7.7]
- MMB_0489: DNA polymerase III subunit delta [K02340; EC 2.7.7.7]
- dnaH (MMB_0736): DNA polymerase III subunit delta' [K02341; EC 2.7.7.7]
- dnaX (MMB_0740): DNA polymerase III subunit gamma/tau [K02343; EC 2.7.7.7]
- rnhB2 (MMB_0185): ribonuclease HII [K03470; EC 3.1.26.4]
- rnhB1 (MMB_0725): ribonuclease HII [K03470; EC 3.1.26.4]
- polC (MMB_0066): DNA polymerase III subunit alpha, Gram-positive type [K03763; EC 2.7.7.7]

The pathway described above: DNA replication - Mycoplasmopsis bovis Hubei-1
KEGG pathway mbh03030
Class: Genetic Information Processing > Replication and repair

A complex network of interacting proteins and enzymes is required for DNA replication. Generally, DNA replication follows a multistep enzymatic pathway. At the DNA replication fork, a DNA helicase (DnaB or MCM complex) precedes the DNA synthetic machinery and unwinds the duplex parental DNA in cooperation with the SSB or RPA. On the leading strand, replication occurs continuously in a 5 to 3 direction, whereas on the lagging strand, DNA replication occurs discontinuously by synthesis and joining of short Okazaki fragments. In prokaryotes, the leading strand replication apparatus consists of a DNA polymerase (pol III core), a sliding clamp (beta), and a clamp loader (gamma delta complex). The DNA primase (DnaG) is needed to form RNA primers. Normally, during replication of the lagging-strand DNA template, an RNA primer is removed either by an RNase H or by the 5 to 3 exonuclease activity of DNA pol I, and the DNA ligase joins the Okazaki fragments. In eukaryotes, three DNA polymerases (alpha, delta, and epsilon) have been identified. DNA primase forms a permanent complex with DNA polymerase alpha. PCNA and RFC function as a clamp and a clamp loader. FEN 1 and RNase H1 remove the RNA from the Okazaki fragments and DNA ligase I joins the DNA.
